UMP biosynthesis via salvage pathway in Paenibacillus validus

Class: Pyrimidine metabolism. Proteins placed by automatic annotation (unreviewed entries).

Sub-pathway: UMP from uracil
Step 1 of 1: uracil phosphoribosyltransferase (EC 2.4.2.9). Genes: upp (GNP93_17245, A0A7X3CT36)
  UMP + diphosphate = 5-phospho-alpha-D-ribose 1-diphosphate + uracil [RHEA:13017]

Sub-pathway: UMP from uridine
Step 1 of 1: uridine/cytidine kinase (EC 2.7.1.48). Genes: GNP93_03350 (A0A7X2Z7G2)
  cytidine + ATP = CMP + ADP + H(+) [RHEA:24674]
  uridine + ATP = UMP + ADP + H(+) [RHEA:16825]
